Phospholipid metabolism in Goekera deserti

Class: Lipid metabolism. Proteins placed by automatic annotation (unreviewed entries).

Other members. Genes: pgsA (G1H19_19550, A0A7K3WKX4)
